Pathway: Pentose and glucuronate interconversions - Microbacterium aurantiacum
KEGG pathway mcw00040
Organism: Microbacterium aurantiacum (Prokaryotes > Bacteria > Actinomycetota > Microbacterium)
Genes are placed on KEGG's reference pathway by orthology. The organism may not use every step.
Only part of this genome's gene assignments is listed here.
Class: Metabolism > Carbohydrate metabolism

## Reactions
UDP-glucose <=> UDP-glucuronate. UDP-glucose + H2O + 2 NAD+ <=> UDP-glucuronate + 2 NADH + 2 H+ (R00286, EC 1.1.1.22). Catalysed by UDPglucose 6-dehydrogenase: A8L33_06045.
D-Xylulose <=> D-Xylulose 5-phosphate. ATP + D-Xylulose <=> ADP + D-Xylulose 5-phosphate (R01639, EC 2.7.1.17). Catalysed by xylulokinase: A8L33_01850, A8L33_05345.
D-Glucose 1-phosphate => UDP-glucose. UTP + D-Glucose 1-phosphate <=> Diphosphate + UDP-glucose (R00289, EC 2.7.7.9). Catalysed by UTP--glucose-1-phosphate uridylyltransferase: A8L33_13105.
L-Xylulose <=> L-Xylulose 1-phosphate. ATP + L-Xylulose <=> ADP + L-Xylulose 1-phosphate (R01902, EC 2.7.1.5). Catalysed by rhamnulokinase: A8L33_01920.
L-Xylulose <=> L-Lyxose (R01906, EC 5.3.1.-). Catalysed by L-rhamnose isomerase / sugar isomerase: A8L33_01905.
D-Xylose <=> D-Xylulose (R01432, EC 5.3.1.5). Catalysed by xylose isomerase: A8L33_05340.
Xylitol => D-Xylose. Xylitol + Oxygen <=> D-Xylose + Hydrogen peroxide (R07152, EC 1.1.3.41). Catalysed by alditol oxidase: A8L33_01875.
D-Ribulose 5-phosphate <=> D-Xylulose 5-phosphate (R01529, EC 5.1.3.1). Catalysed by ribulose-phosphate 3-epimerase: A8L33_10170.
L-Arabinose <=> L-Ribulose (R01761, EC 5.3.1.4). Catalysed by L-arabinose isomerase: A8L33_01245.
L-Ribulose 5-phosphate <=> D-Xylulose 5-phosphate (R05850, EC 5.1.3.4). Catalysed by L-ribulose-5-phosphate 4-epimerase: A8L33_01255.
